Pyruvate fermentation to lactate in Trueperella pecoris

Class: Fermentation. Proteins placed by automatic annotation (unreviewed entries).

Sub-pathway: (S)-lactate from pyruvate
Step 1 of 1: L-lactate dehydrogenase (EC 1.1.1.27). Genes: ldh (INS88_01350, A0A7M1QVK5)
  (S)-lactate + NAD(+) = pyruvate + NADH + H(+) [RHEA:23444]
